Coenzyme A biosynthesis in Halovivax asiaticus JCM 14624

Class: Cofactor biosynthesis. Proteins placed by automatic annotation (unreviewed entries).

Sub-pathway: CoA from (R)-pantothenate
Step 3 of 5: phosphopantothenoylcysteine decarboxylase (EC 4.1.1.36); phosphopantothenate--cysteine ligase (CTP) (EC 6.3.2.5). Genes: coaBC (C479_03141, M0BUL3)
  N-[(R)-4-phosphopantothenoyl]-L-cysteine + H(+) = (R)-4'-phosphopantetheine + CO2 [RHEA:16793]
  (R)-4'-phosphopantothenate + L-cysteine + CTP = N-[(R)-4-phosphopantothenoyl]-L-cysteine + CMP + diphosphate + H(+) [RHEA:19397]
Step 4 of 5: pantetheine-phosphate adenylyltransferase (EC 2.7.7.3). Genes: coaD (C479_13608, M0BFD9)
  (R)-4'-phosphopantetheine + ATP + H(+) = 3'-dephospho-CoA + diphosphate [RHEA:19801]

Not placed at a step:
Member: 3-methyl-2-oxobutanoate hydroxymethyltransferase (EC 2.1.2.11). Genes: panB (C479_15602, M0BBN7)
  (6R)-5,10-methylene-5,6,7,8-tetrahydrofolate + 3-methyl-2-oxobutanoate + H2O = 2-dehydropantoate + (6S)-5,6,7,8-tetrahydrofolate [RHEA:11824]
Member: 2-dehydropantoate 2-reductase (EC 1.1.1.169). Genes: C479_08598 (M0BK53)
  (R)-pantoate + NADP(+) = 2-dehydropantoate + NADPH + H(+) [RHEA:16233]
  (R)-pantoate + NAD(+) = 2-dehydropantoate + NADH + H(+) [RHEA:61292]
Member: 4-phosphopantoate--beta-alanine ligase (EC 6.3.2.36). Genes: C479_02826 (M0BVP5)
  (R)-4-phosphopantoate + beta-alanine + ATP = (R)-4'-phosphopantothenate + AMP + diphosphate + H(+) [RHEA:27930]
Member: pantoate kinase (EC 2.7.1.169). Genes: C479_02816 (M0BUE1)
  (R)-pantoate + ATP = (R)-4-phosphopantoate + ADP + H(+) [RHEA:28246]
Member: GTP-dependent dephospho-CoA kinase (EC 2.7.1.237). Genes: C479_11805 (M0BF54)
  3'-dephospho-CoA + GTP = GDP + CoA + H(+) [RHEA:61156]
